Organism: Vaccinium macrocarpon
Source: MapMan bin assignment (PLAZA 5.0)

Serpin (15):
vmacro06137, vmacro21570, vmacro21538, vmacro04472, vmacro10044, vmacro21569, vmacro22575, vmacro21664, vmacro21567, vmacro04471, vmacro21571, vmacro04470, vmacro21566, vmacro10043, vmacro17439

Kunitz (2):
vmacro18604, vmacro18605

PR6 (4):
vmacro08656, vmacro02638, vmacro04752, vmacro08637

Cystatin (6):
vmacro04012 vmacro08982 vmacro09362 vmacro13804 vmacro15764 vmacro20438

MapMan bin: Protein homeostasis > proteolysis > protease inhibitor activities
Identifier: 19.4.6
Parent bin: Protein homeostasis > proteolysis
Child terms with annotated genes: Protein homeostasis > proteolysis > protease inhibitor activities > Serpin protease inhibitor (15); Protein homeostasis > proteolysis > protease inhibitor activities > Kunitz protease inhibitor (2); Protein homeostasis > proteolysis > protease inhibitor activities > PR6 protease inhibitor (4); Protein homeostasis > proteolysis > protease inhibitor activities > Cystatin protease inhibitor (6)
